Protein translocation > chloroplast > inner envelope Sec2 post-import insertion system > component SecA2
Triticum dicoccoides, MapMan bin assignment (PLAZA 5.0)

Identifier: 23.1.4.1
Parent bin: Protein translocation > chloroplast > inner envelope Sec2 post-import insertion system

Genes assigned to this bin (1):
- LOC119286475 (protein translocase subunit SECA2, chloroplastic-like)
